mevalonate pathway III (archaea) in Scytosiphon promiscuus
Subsystem of 16bestgem Scytosiphon promiscuus MALE, a genome-scale metabolic model of Scytosiphon promiscuus. It holds 5 reactions and 21 genes.

1. (R)-Mevalonate:NADP+ oxidoreductase (CoA acylating)
   2 NADP+ + CoA + (R)-mevalonate <-> 2 H+ + 2 NADPH + (S)-3-hydroxy-3-methylglutaryl-CoA  (cytosol)
   Genes: (S_promiscuus_M_contig31_10127_1) or (S_promiscuus_M_contig31_10125_1 and S_promiscuus_M_contig31_10075_1) or (S_promiscuus_M_contig22_6351_1) or (S_promiscuus_M_contig22_6351_1 and S_promiscuus_M_contig31_10127_1) or (S_promiscuus_M_contig10_1105_1)

2. (S)-3-Hydroxy-3-methylglutaryl-CoA acetoacetyl-CoA-lyase
   acetoacetyl-CoA + H2O + acetyl-CoA <-> H+ + CoA + (S)-3-hydroxy-3-methylglutaryl-CoA  (cytosol)
   Genes: (S_promiscuus_M_contig3_9054_1) or (S_promiscuus_M_contig19_4487_1) or (S_promiscuus_M_contig18_4278_1) or (S_promiscuus_M_contig3_9053_1) or (S_promiscuus_M_contig3_9053_1 and S_promiscuus_M_contig3_9054_1) or (S_promiscuus_M_contig19_4487_1 and S_promiscuus_M_contig18_4278_1) or (S_promiscuus_M_contig6_15957_1)

3. Acetyl-CoA:acetyl-CoA C-acetyltransferase
   2 acetyl-CoA <-> acetoacetyl-CoA + CoA  (cytosol)
   Genes: (S_promiscuus_M_contig21_6197_1) or (S_promiscuus_M_contig33_10474_1) or (S_promiscuus_M_contig39_11944_1) or (S_promiscuus_M_contig18_4073_1) or (S_promiscuus_M_contig44_13460_1) or (S_promiscuus_M_contig14_2845_1) or (S_promiscuus_M_contig10_1215_1)

4. ATP:isopentenyl phosphate phosphotransferase
   3-methylbut-3-en-1-yl phosphate + ATP <-> 3-methylbut-3-en-1-yl diphosphate + ADP  (cytosol)
   Genes: S_promiscuus_M_contig13_2247_1

5. Isopentenyl-diphosphate delta3-delta2-isomerase
   3-methylbut-3-en-1-yl diphosphate <-> prenyl diphosphate  (cytosol)
   Genes: (S_promiscuus_M_contig14_2999_1) or (S_promiscuus_M_contig28_8329_1) or (S_promiscuus_M_contig10_752_1)

Genes: S_promiscuus_M_contig31_10127_1, S_promiscuus_M_contig31_10125_1, S_promiscuus_M_contig31_10075_1, S_promiscuus_M_contig22_6351_1, S_promiscuus_M_contig10_1105_1, S_promiscuus_M_contig21_6197_1, S_promiscuus_M_contig33_10474_1, S_promiscuus_M_contig39_11944_1, S_promiscuus_M_contig18_4073_1, S_promiscuus_M_contig44_13460_1, S_promiscuus_M_contig14_2845_1, S_promiscuus_M_contig10_1215_1, S_promiscuus_M_contig3_9054_1, S_promiscuus_M_contig19_4487_1, S_promiscuus_M_contig18_4278_1, S_promiscuus_M_contig3_9053_1, S_promiscuus_M_contig6_15957_1, S_promiscuus_M_contig14_2999_1, S_promiscuus_M_contig28_8329_1, S_promiscuus_M_contig10_752_1, S_promiscuus_M_contig13_2247_1